Purine metabolism - Raphanus sativus (radish)
KEGG pathway rsz00230
Organism: Raphanus sativus (radish) (Eukaryotes > Plants > Eudicots > Mustard family)
The steps and any description are KEGG's general ones. This genome's genes are matched to them by orthology.
Class: Metabolism > Nucleotide metabolism

De novo purine biosynthesis, PRPP + glutamine => IMP (module M00048, complete in this genome)
1) 5-Phospho-alpha-D-ribose 1-diphosphate + L-Glutamine => 5-Phosphoribosylamine. 5-Phosphoribosylamine + Diphosphate + L-Glutamate <=> L-Glutamine + 5-Phospho-alpha-D-ribose 1-diphosphate + H2O (R01072, EC 2.4.2.14). Catalysed by amidophosphoribosyltransferase: 108842142, 108842243, 108805814, 130503194, 130508388.
2) 5-Phosphoribosylamine => 5'-Phosphoribosylglycinamide. ATP + 5-Phosphoribosylamine + Glycine <=> ADP + Orthophosphate + 5'-Phosphoribosylglycinamide (R04144, EC 6.3.4.13). Catalysed by phosphoribosylamine---glycine ligase: 108805650, 108859095, 130498307, 130509841.
3) 5'-Phosphoribosylglycinamide => 5'-Phosphoribosyl-N-formylglycinamide. 10-Formyltetrahydrofolate + 5'-Phosphoribosylglycinamide <=> Tetrahydrofolate + 5'-Phosphoribosyl-N-formylglycinamide (R04325, EC 2.1.2.2). Catalysed by phosphoribosylglycinamide formyltransferase: 108862672.
4) 5'-Phosphoribosyl-N-formylglycinamide => 2-(Formamido)-N1-(5'-phosphoribosyl)acetamidine. ATP + 5'-Phosphoribosyl-N-formylglycinamide + L-Glutamine + H2O <=> ADP + Orthophosphate + 2-(Formamido)-N1-(5'-phosphoribosyl)acetamidine + L-Glutamate (R04463, EC 6.3.5.3). Catalysed by phosphoribosylformylglycinamidine synthase: 108817003.
5) 2-(Formamido)-N1-(5'-phosphoribosyl)acetamidine => Aminoimidazole ribotide. ATP + 2-(Formamido)-N1-(5'-phosphoribosyl)acetamidine <=> ADP + Orthophosphate + Aminoimidazole ribotide (R04208, EC 6.3.3.1). Catalysed by phosphoribosylformylglycinamidine cyclo-ligase: 108862296, 108836334.
6) Aminoimidazole ribotide => 5-Carboxyamino-1-(5-phospho-D-ribosyl)imidazole. Reaction R07404. No gene is listed for this step.
7) 5-Carboxyamino-1-(5-phospho-D-ribosyl)imidazole <=> 1-(5-Phospho-D-ribosyl)-5-amino-4-imidazolecarboxylate. Reaction R07405. No gene is listed for this step.
Alternative to steps 6-7: Aminoimidazole ribotide <=> 1-(5-Phospho-D-ribosyl)-5-amino-4-imidazolecarboxylate. 1-(5-Phospho-D-ribosyl)-5-amino-4-imidazolecarboxylate <=> Aminoimidazole ribotide + CO2 (R04209, EC 4.1.1.21). Catalysed by phosphoribosylaminoimidazole carboxylase: 108830244, 108844546.
8) 1-(5-Phospho-D-ribosyl)-5-amino-4-imidazolecarboxylate <=> 1-(5'-Phosphoribosyl)-5-amino-4-(N-succinocarboxamide)-imidazole. ATP + 1-(5-Phospho-D-ribosyl)-5-amino-4-imidazolecarboxylate + L-Aspartate <=> ADP + Orthophosphate + 1-(5'-Phosphoribosyl)-5-amino-4-(N-succinocarboxamide)-imidazole (R04591, EC 6.3.2.6). Catalysed by phosphoribosylaminoimidazole-succinocarboxamide synthase: 108829106.
9) 1-(5'-Phosphoribosyl)-5-amino-4-(N-succinocarboxamide)-imidazole <=> 1-(5'-Phosphoribosyl)-5-amino-4-imidazolecarboxamide. 1-(5'-Phosphoribosyl)-5-amino-4-(N-succinocarboxamide)-imidazole <=> Fumarate + 1-(5'-Phosphoribosyl)-5-amino-4-imidazolecarboxamide (R04559, EC 4.3.2.2). Catalysed by adenylosuccinate lyase: 108818818, 108826298.
10) 1-(5'-Phosphoribosyl)-5-amino-4-imidazolecarboxamide => 1-(5'-Phosphoribosyl)-5-formamido-4-imidazolecarboxamide. 10-Formyltetrahydrofolate + 1-(5'-Phosphoribosyl)-5-amino-4-imidazolecarboxamide <=> Tetrahydrofolate + 1-(5'-Phosphoribosyl)-5-formamido-4-imidazolecarboxamide (R04560, EC 2.1.2.3). Catalysed by phosphoribosylaminoimidazolecarboxamide formyltransferase / IMP cyclohydrolase: 108808752.
11) 1-(5'-Phosphoribosyl)-5-formamido-4-imidazolecarboxamide <=> IMP. IMP + H2O <=> 1-(5'-Phosphoribosyl)-5-formamido-4-imidazolecarboxamide (R01127, EC 3.5.4.10). Catalysed by phosphoribosylaminoimidazolecarboxamide formyltransferase / IMP cyclohydrolase: 108808752.

Guanine ribonucleotide biosynthesis, IMP => GDP,GTP (module M00050, complete in this genome)
1) IMP => Xanthosine 5'-phosphate. IMP + NAD+ + H2O <=> Xanthosine 5'-phosphate + NADH + H+ (R01130, EC 1.1.1.205). Catalysed by IMP dehydrogenase: 108805984, 108823573.
2) Xanthosine 5'-phosphate => GMP. ATP + Xanthosine 5'-phosphate + Ammonia <=> AMP + Diphosphate + GMP (R01230, EC 6.3.5.2). Catalysed by GMP synthase (glutamine-hydrolysing): 108828529. Alternatively: ATP + Xanthosine 5'-phosphate + L-Glutamine + H2O <=> AMP + Diphosphate + GMP + L-Glutamate (R01231, EC 6.3.5.2). Catalysed by GMP synthase (glutamine-hydrolysing): 108828529.
3) GMP <=> GDP. ATP + GMP <=> ADP + GDP (R00332, EC 2.7.4.8). Catalysed by guanylate kinase: 108830879, 108856512, 108833495, 108814608, 130494580.
4) GDP <=> GTP. ATP + GDP <=> ADP + GTP (R00330, EC 2.7.4.6). Catalysed by nucleoside-diphosphate kinase: 108857195, 108829845, 108841820, 108822237, 108826299, 130494961, 108831535.

Adenine ribonucleotide biosynthesis, IMP => ADP,ATP (module M00049, complete in this genome)
1) IMP => N6-(1,2-Dicarboxyethyl)-AMP. GTP + IMP + L-Aspartate <=> GDP + Orthophosphate + N6-(1,2-Dicarboxyethyl)-AMP (R01135, EC 6.3.4.4). Catalysed by adenylosuccinate synthase: 108830881, 108833210, 108814968, 108856504.
2) N6-(1,2-Dicarboxyethyl)-AMP => AMP. N6-(1,2-Dicarboxyethyl)-AMP <=> Fumarate + AMP (R01083, EC 4.3.2.2). Catalysed by adenylosuccinate lyase: 108818818, 108826298.
3) AMP <=> ADP. ATP + AMP <=> 2 ADP (R00127, EC 2.7.4.3). Catalysed by adenylate kinase: 108848675, 108836644, 108847747, 108862011, 108823941, 108856969, 108854334, 108847033, 108824009, 108812414; adenylate kinase: 108845875, 108814840, 130508429.
4) ADP <=> ATP. ATP + NDP <=> ADP + Nucleoside triphosphate (R00331, EC 2.7.4.6). Catalysed by nucleoside-diphosphate kinase: 108857195, 108829845, 108841820, 108822237, 108826299, 130494961, 108831535.

Deoxyribonucleotide biosynthesis, ADP/GDP/CDP/UDP => dATP/dGTP/dCTP/dUTP (module M00053, complete in this genome)
1) ADP => dADP. dADP + Thioredoxin disulfide + H2O <=> Thioredoxin + ADP (R02017, EC 1.17.4.1). Catalysed by ribonucleoside-diphosphate reductase subunit M1: 108822723, 108805986, 130506840; ribonucleoside-diphosphate reductase subunit M2: 108807953, 108834910, 108857495.
2) dADP <=> dATP. ATP + dADP <=> ADP + dATP (R01137, EC 2.7.4.6). Catalysed by nucleoside-diphosphate kinase: 108857195, 108829845, 108841820, 108822237, 108826299, 130494961, 108831535.
3) New starting compound: GDP => dGDP. dGDP + Thioredoxin disulfide + H2O <=> GDP + Thioredoxin (R02019, EC 1.17.4.1). Catalysed by ribonucleoside-diphosphate reductase subunit M1: 108822723, 108805986, 130506840; ribonucleoside-diphosphate reductase subunit M2: 108807953, 108834910, 108857495.
4) dGDP <=> dGTP. ATP + dGDP <=> ADP + dGTP (R01857, EC 2.7.4.6). Catalysed by nucleoside-diphosphate kinase: 108857195, 108829845, 108841820, 108822237, 108826299, 130494961, 108831535.
5) New starting compound: CDP => dCDP. dCDP + Thioredoxin disulfide + H2O <=> Thioredoxin + CDP (R02024, EC 1.17.4.1). Catalysed by ribonucleoside-diphosphate reductase subunit M1: 108822723, 108805986, 130506840; ribonucleoside-diphosphate reductase subunit M2: 108807953, 108834910, 108857495.
6) dCDP => dCTP. ATP + dCDP <=> ADP + dCTP (R02326, EC 2.7.4.6). Catalysed by nucleoside-diphosphate kinase: 108857195, 108829845, 108841820, 108822237, 108826299, 130494961, 108831535.
7) New starting compound: UDP => dUDP. dUDP + Thioredoxin disulfide + H2O <=> Thioredoxin + UDP (R02018, EC 1.17.4.1). Catalysed by ribonucleoside-diphosphate reductase subunit M1: 108822723, 108805986, 130506840; ribonucleoside-diphosphate reductase subunit M2: 108807953, 108834910, 108857495.
8) dUDP => dUTP. ATP + dUDP <=> ADP + dUTP (R02331, EC 2.7.4.6). Catalysed by nucleoside-diphosphate kinase: 108857195, 108829845, 108841820, 108822237, 108826299, 130494961, 108831535.

Adenine ribonucleotide degradation, AMP => Urate (module M00958, partly present)
1) AMP => IMP. AMP + H2O <=> IMP + Ammonia (R00181, EC 3.5.4.6). Catalysed by AMP deaminase: 108813328, 108855740.
2) IMP => Inosine. IMP + H2O <=> Inosine + Orthophosphate (R01126, EC 3.1.3.5). Catalysed by 5'/3'-nucleotidase: 108824561, 108823965, 108817432, 108843101, 108822888, 130498877, 108839386.
3) From the substrate of step 1: AMP => Adenosine. AMP + H2O <=> Adenosine + Orthophosphate (R00183, EC 3.1.3.5). Catalysed by 5'/3'-nucleotidase: 108824561, 108823965, 108817432, 108843101, 108822888, 130498877, 108839386.
4) Adenosine => Inosine. Reaction R01560. No gene is listed for this step.
5) Inosine <=> Hypoxanthine. Reaction R01863. No gene is listed for this step.
6) Hypoxanthine => Xanthine. Hypoxanthine + NAD+ + H2O <=> Xanthine + NADH + H+ (R01768, EC 1.17.1.4). Catalysed by xanthine dehydrogenase/oxidase: 108842495, 108827122. Alternatively: Hypoxanthine + Oxygen + H2O <=> Xanthine + Hydrogen peroxide (R01769, EC 1.17.3.2). Catalysed by xanthine dehydrogenase/oxidase: 108842495, 108827122.
7) Xanthine => Urate. Xanthine + NAD+ + H2O <=> Urate + NADH + H+ (R02103, EC 1.17.1.4). Catalysed by xanthine dehydrogenase/oxidase: 108842495, 108827122. Alternatively: Xanthine + H2O + Oxygen <=> Urate + Hydrogen peroxide (R02107, EC 1.17.3.2). Catalysed by xanthine dehydrogenase/oxidase: 108842495, 108827122.

Purine degradation, xanthine => urea (module M00546, partly present)
1) Xanthine => Urate. Reaction R02103 (108842495, 108827122), as in step 7 of module M00958. Alternatively: Reaction R02107 (108842495, 108827122), as in step 7 of module M00958.
2) Urate => 5-Hydroxyisourate. Urate + Oxygen + H2O <=> 5-Hydroxyisourate + Hydrogen peroxide (R02106, EC 1.7.3.3). Catalysed by urate oxidase: 108861971.
3) 5-Hydroxyisourate => 5-Hydroxy-2-oxo-4-ureido-2,5-dihydro-1H-imidazole-5-carboxylate. 5-Hydroxyisourate + H2O <=> 5-Hydroxy-2-oxo-4-ureido-2,5-dihydro-1H-imidazole-5-carboxylate (R06601, EC 3.5.2.17). Catalysed by 5-hydroxyisourate hydrolase / 2-oxo-4-hydroxy-4-carboxy-5-ureidoimidazoline decarboxylase: 108843203.
4) 5-Hydroxy-2-oxo-4-ureido-2,5-dihydro-1H-imidazole-5-carboxylate => (S)-Allantoin. 5-Hydroxy-2-oxo-4-ureido-2,5-dihydro-1H-imidazole-5-carboxylate <=> (S)-Allantoin + CO2 (R06604, EC 4.1.1.97). Catalysed by 5-hydroxyisourate hydrolase / 2-oxo-4-hydroxy-4-carboxy-5-ureidoimidazoline decarboxylase: 108843203.
5) (S)-Allantoin <=> Allantoate. (S)-Allantoin + H2O <=> Allantoate (R02425, EC 3.5.2.5). Catalysed by allantoinase: 108823417.
6) Allantoate <=> Urea. Reaction R02422. No gene is listed for this step.

Further reactions
GMP => Guanosine. GMP + H2O <=> Guanosine + Orthophosphate (R01227, EC 3.1.3.5). Catalysed by 5'/3'-nucleotidase: 108824561, 108823965, 108817432, 108843101, 108822888, 130498877, 108839386.
D-Ribose 5-phosphate => 5-Phospho-alpha-D-ribose 1-diphosphate. ATP + D-Ribose 5-phosphate <=> AMP + 5-Phospho-alpha-D-ribose 1-diphosphate (R01049, EC 2.7.6.1). Catalysed by ribose-phosphate pyrophosphokinase: 108848881, 108839148, 108806876, 108857319.
1-(5'-Phosphoribosyl)-5-amino-4-imidazolecarboxamide <=> 5-Amino-4-imidazolecarboxyamide. 1-(5'-Phosphoribosyl)-5-amino-4-imidazolecarboxamide + Diphosphate <=> 5-Amino-4-imidazolecarboxyamide + 5-Phospho-alpha-D-ribose 1-diphosphate (R04378, EC 2.4.2.7). Catalysed by adenine phosphoribosyltransferase: 108840088, 108847053, 108814969, 108851447, 108822039, 108818446, 108820007, 130507447.
Hypoxanthine => IMP. IMP + Diphosphate <=> Hypoxanthine + 5-Phospho-alpha-D-ribose 1-diphosphate (R01132, EC 2.4.2.8). Catalysed by hypoxanthine phosphoribosyltransferase: 108824429, 130499941.
dAMP <=> dADP. ATP + dAMP <=> ADP + dADP (R01547, EC 2.7.4.3). Catalysed by adenylate kinase: 108848675, 108836644, 108847747, 108862011, 108823941, 108856969, 108854334, 108847033, 108824009, 108812414; adenylate kinase: 108845875, 108814840, 130508429.
dAMP <=> Deoxyadenosine. dAMP + H2O <=> Deoxyadenosine + Orthophosphate (R02088, EC 3.1.3.5, 3.1.3.89). Catalysed by 5'/3'-nucleotidase: 108824561, 108823965, 108817432, 108843101, 108822888, 130498877, 108839386; 5'-deoxynucleotidase: 108819422, 108852023, 108809058, 130498564.
Adenine => 8-Hydroxyadenine. Adenine + NAD+ + H2O <=> 8-Hydroxyadenine + NADH + H+ (R12987, EC 1.17.1.4). Catalysed by xanthine dehydrogenase/oxidase: 108842495, 108827122.
8-Hydroxyadenine => 2,8-Dihydroxyadenine. 8-Hydroxyadenine + NAD+ + H2O <=> 2,8-Dihydroxyadenine + NADH + H+ (R12988, EC 1.17.1.4). Catalysed by xanthine dehydrogenase/oxidase: 108842495, 108827122.
8-Hydroxyadenine => 2,8-Dihydroxyadenine. 8-Hydroxyadenine + H2O + Oxygen <=> 2,8-Dihydroxyadenine + Hydrogen peroxide (R12990, EC 1.17.3.2). Catalysed by xanthine dehydrogenase/oxidase: 108842495, 108827122.
Adenine => 8-Hydroxyadenine. Adenine + H2O + Oxygen <=> 8-Hydroxyadenine + Hydrogen peroxide (R12989, EC 1.17.3.2). Catalysed by xanthine dehydrogenase/oxidase: 108842495, 108827122.
AMP <=> Adenine. AMP + Diphosphate <=> Adenine + 5-Phospho-alpha-D-ribose 1-diphosphate (R00190, EC 2.4.2.7). Catalysed by adenine phosphoribosyltransferase: 108840088, 108847053, 108814969, 108851447, 108822039, 108818446, 108820007, 130507447.
Adenosine <=> AMP. ATP + Adenosine <=> ADP + AMP (R00185, EC 2.7.1.20). Catalysed by adenosine kinase: 108847771, 108818468, 108861350.
Xanthine => Xanthosine 5'-phosphate. Xanthosine 5'-phosphate + Diphosphate <=> Xanthine + 5-Phospho-alpha-D-ribose 1-diphosphate (R02142, EC 2.4.2.8). Catalysed by hypoxanthine phosphoribosyltransferase: 108824429, 130499941.
Xanthosine 5'-phosphate => Xanthosine. Xanthosine 5'-phosphate + H2O <=> Xanthosine + Orthophosphate (R02719, EC 3.1.3.5). Catalysed by 5'/3'-nucleotidase: 108824561, 108823965, 108817432, 108843101, 108822888, 130498877, 108839386.
Allantoate => (S)-Ureidoglycine. Allantoate + H2O <=> (S)-Ureidoglycine + Ammonia + CO2 (R02423, EC 3.5.3.9). Catalysed by allantoate deiminase: 108855867.
(S)-Ureidoglycine => (S)-Ureidoglycolate. (S)-Ureidoglycine + H2O <=> (S)-Ureidoglycolate + Ammonia (R05554, EC 3.5.3.26). Catalysed by (S)-ureidoglycine aminohydrolase: 108852929.
(S)-Ureidoglycolate <=> Ammonia + CO2 + Glyoxylate. (S)-Ureidoglycolate + H2O <=> Glyoxylate + 2 Ammonia + CO2 (R00469, EC 3.5.1.116). Catalysed by ureidoglycolate amidohydrolase: 108848496.
Urea => HCO3- + Ammonia. Urea + 2 H2O <=> HCO3- + 2 Ammonia (R13420, EC 3.5.1.5). Catalysed by urease: 108843332.
ADP => AMP. ADP + H2O <=> AMP + Orthophosphate (R00122, EC 3.6.1.5). Catalysed by apyrase: 108809982, 108852144, 108843009, 108843219; apyrase: 108812996, 108814863, 108843931, 108856226, 130496893, 130509371.
P1,P4-Bis(5'-adenosyl)tetraphosphate => ATP. P1,P4-Bis(5'-adenosyl)tetraphosphate + H2O <=> ATP + AMP (R00184, EC 3.6.1.17). Catalysed by bis(5'-nucleosidyl)-tetraphosphatase: 108851682, 108818636, 108828937, 108859629.
ATP => ADP. ATP + H2O <=> ADP + Orthophosphate (R00086, EC 3.6.1.5). Catalysed by apyrase: 108809982, 108852144, 108843009, 108843219; apyrase: 108812996, 108814863, 108843931, 108856226, 130496893, 130509371.
ATP => AMP. ATP + H2O <=> AMP + Diphosphate (R00087, EC 3.6.1.9). Catalysed by ectonucleotide pyrophosphatase/phosphodiesterase family member 1/3: 108843722, 108829966.
Guanine => GMP. GMP + Diphosphate <=> Guanine + 5-Phospho-alpha-D-ribose 1-diphosphate (R01229, EC 2.4.2.8). Catalysed by hypoxanthine phosphoribosyltransferase: 108824429, 130499941.
GDP => GMP. GDP + H2O <=> GMP + Orthophosphate (R00328, EC 3.6.1.5). Catalysed by apyrase: 108809982, 108852144, 108843009, 108843219; apyrase: 108812996, 108814863, 108843931, 108856226, 130496893, 130509371.
dGTP => dGMP. dGTP + H2O <=> dGMP + Diphosphate (R01855, EC 3.6.1.-). Catalysed by XTP/dITP diphosphohydrolase: 108851509, 108820098.
dGMP <=> Deoxyguanosine. dGMP + H2O <=> Deoxyguanosine + Orthophosphate (R01968, EC 3.1.3.5, 3.1.3.89). Catalysed by 5'/3'-nucleotidase: 108824561, 108823965, 108817432, 108843101, 108822888, 130498877, 108839386; 5'-deoxynucleotidase: 108819422, 108852023, 108809058, 130498564.
dGMP <=> dGDP. ATP + dGMP <=> ADP + dGDP (R02090, EC 2.7.4.8). Catalysed by guanylate kinase: 108830879, 108856512, 108833495, 108814608, 130494580.
N6-Succino-2-amino-2'-deoxyadenylate => dZMP. N6-Succino-2-amino-2'-deoxyadenylate <=> dZMP + Fumarate (R12851, EC 4.3.2.2). Catalysed by adenylosuccinate lyase: 108818818, 108826298.
dZMP => dZDP. dZMP + ATP <=> dZDP + ADP (R12852, EC 2.7.4.8). Catalysed by guanylate kinase: 108830879, 108856512, 108833495, 108814608, 130494580.
dZDP => dZTP. dZDP + ATP <=> dZTP + ADP (R12853, EC 2.7.4.6). Catalysed by nucleoside-diphosphate kinase: 108857195, 108829845, 108841820, 108822237, 108826299, 130494961, 108831535.
GTP => GDP. GTP + H2O <=> GDP + Orthophosphate (R00335, EC 3.6.1.5). Catalysed by apyrase: 108809982, 108852144, 108843009, 108843219; apyrase: 108812996, 108814863, 108843931, 108856226, 130496893, 130509371.
GTP => GMP. GTP + H2O <=> GMP + Diphosphate (R00426, EC 3.6.1.9). Catalysed by ectonucleotide pyrophosphatase/phosphodiesterase family member 1/3: 108843722, 108829966.
GTP => Guanosine 3'-diphosphate 5'-triphosphate. ATP + GTP <=> AMP + Guanosine 3'-diphosphate 5'-triphosphate (R00429, EC 2.7.6.5). Catalysed by GTP pyrophosphokinase: 108828360, 108857634, 108843457, 108857284, 108862601, 108863143.
GTP => 3',5'-Cyclic GMP. GTP <=> 3',5'-Cyclic GMP + Diphosphate (R00434, EC 4.6.1.2). Catalysed by phytosulfokine receptor 1: 108855132, 108806822.
GTP => P1,P4-Bis(5'-guanosyl) tetraphosphate. P1,P4-Bis(5'-guanosyl) tetraphosphate + H2O <=> GTP + GMP (R01232, EC 3.6.1.17). Catalysed by bis(5'-nucleosidyl)-tetraphosphatase: 108851682, 108818636, 108828937, 108859629.
P1,P3-Bis(5'-adenosyl) triphosphate => ADP. P1,P3-Bis(5'-adenosyl) triphosphate + H2O <=> ADP + AMP (R00187, EC 3.6.1.29). Catalysed by bis(5'-adenosyl)-triphosphatase: 108823743.
ITP => IDP. ITP + H2O <=> IDP + Orthophosphate (R00719, EC 3.6.1.5). Catalysed by apyrase: 108809982, 108852144, 108843009, 108843219; apyrase: 108812996, 108814863, 108843931, 108856226, 130496893, 130509371.
IDP <=> ITP. ATP + IDP <=> ADP + ITP (R00722, EC 2.7.4.6). Catalysed by nucleoside-diphosphate kinase: 108857195, 108829845, 108841820, 108822237, 108826299, 130494961, 108831535.
ITP => IMP. ITP + H2O <=> IMP + Diphosphate (R00720, EC 3.6.1.66). Catalysed by XTP/dITP diphosphohydrolase: 108851509, 108820098.
IDP => IMP. IDP + H2O <=> IMP + Orthophosphate (R00961, EC 3.6.1.5). Catalysed by apyrase: 108809982, 108852144, 108843009, 108843219; apyrase: 108812996, 108814863, 108843931, 108856226, 130496893, 130509371.
ADP-ribose => D-Ribose 5-phosphate. ADP-ribose + H2O <=> AMP + D-Ribose 5-phosphate (R01054, EC 3.6.1.13, 3.6.1.53). Catalysed by manganese-dependent ADP-ribose/CDP-alcohol diphosphatase: 108839677; ADP-ribose/FAD diphosphatase: 108806323; ADP-ribose/NAD+ diphosphatase: 108827373, 108854995, 108829206, 108811925, 108819200, 108832805.
ADP-ribose => alpha-D-Ribose 1-phosphate. ADP-ribose + H2O <=> alpha-D-Ribose 1-phosphate + AMP (R01885, EC 3.6.1.21). Catalysed by ADP-sugar diphosphatase: 108825631.
alpha-D-Ribose 1-phosphate <=> D-Ribose 5-phosphate (R01057, EC 5.4.2.2). Catalysed by phosphoglucomutase: 108813230, 108822590, 108828634, 108822094, 130504324, 130506558, 130506835.
P1,P4-Bis(5'-xanthosyl) tetraphosphate => XTP. P1,P4-Bis(5'-xanthosyl) tetraphosphate + H2O <=> XTP + Xanthosine 5'-phosphate (R02805, EC 3.6.1.17). Catalysed by bis(5'-nucleosidyl)-tetraphosphatase: 108851682, 108818636, 108828937, 108859629.
XTP => Xanthosine 5'-phosphate. XTP + H2O <=> Xanthosine 5'-phosphate + Diphosphate (R02720, EC 3.6.1.66). Catalysed by XTP/dITP diphosphohydrolase: 108851509, 108820098.
dIDP <=> dITP. ATP + dIDP <=> ADP + dITP (R03530, EC 2.7.4.6). Catalysed by nucleoside-diphosphate kinase: 108857195, 108829845, 108841820, 108822237, 108826299, 130494961, 108831535.
dITP => 2'-Deoxyinosine 5'-phosphate. dITP + H2O <=> 2'-Deoxyinosine 5'-phosphate + Diphosphate (R03531, EC 3.6.1.66). Catalysed by XTP/dITP diphosphohydrolase: 108851509, 108820098.
3'-AMP => Adenosine. 3'-AMP + H2O <=> Adenosine + Orthophosphate (R01562, EC 3.1.3.6). Catalysed by 5'/3'-nucleotidase: 108824561, 108823965, 108817432, 108843101, 108822888, 130498877, 108839386.
Guanosine 3'-phosphate => Guanosine. Guanosine 3'-phosphate + H2O <=> Guanosine + Orthophosphate (R02148, EC 3.1.3.6). Catalysed by 5'/3'-nucleotidase: 108824561, 108823965, 108817432, 108843101, 108822888, 130498877, 108839386.
Sulfate => Adenylyl sulfate. ATP + Sulfate <=> Diphosphate + Adenylyl sulfate (R00529, EC 2.7.7.4). Catalysed by 3'-phosphoadenosine 5'-phosphosulfate synthase: 108820955, 108814520, 108843026, 108835579, 108862542, 108854410, 108830873.
Adenylyl sulfate => 3'-Phosphoadenylyl sulfate. ATP + Adenylyl sulfate <=> ADP + 3'-Phosphoadenylyl sulfate (R00509, EC 2.7.1.25). Catalysed by adenylylsulfate kinase: 108859305, 108859543, 108830734, 108855675, 108821521, 108828428, 108856684, 130511891; 3'-phosphoadenosine 5'-phosphosulfate synthase: 108820955, 108814520, 108843026, 108835579, 108862542, 108854410, 108830873.

Compounds on the reference map, across all species
ATP; ADP; CO2; Ammonia; AMP; GDP; Glycine; DNA; GTP; RNA; Glyoxylate; 3'-Phosphoadenylyl sulfate; Adenosine 3',5'-bisphosphate; Sulfate; L-Glutamine; ITP; Urea; IDP; D-Ribose 5-phosphate; 5-Phospho-alpha-D-ribose 1-diphosphate; IMP; dATP; GMP; Adenine; Carbamoyl phosphate; dADP; Oxalate; Adenosine; Adenylyl sulfate; Guanine; Hypoxanthine; dGTP; HCO3-; Inosine; ADP-ribose; Deoxyguanosine; dAMP; dGDP; dGMP; Urate; Xanthine; Guanosine; Allantoate; Deoxyadenosine; 3',5'-Cyclic AMP; (S)-Ureidoglycolate; alpha-D-Ribose 1-phosphate; Xanthosine 5'-phosphate; XTP; Oxalureate; 3',5'-Cyclic GMP; Guanosine 3',5'-bis(diphosphate); P1,P4-Bis(5'-adenosyl)tetraphosphate; P1,P4-Bis(5'-guanosyl) tetraphosphate; dIDP; dITP; 3'-AMP; Oxamate; Xanthosine; (S)-Ureidoglycine; (R)(-)-Allantoin; (S)-Allantoin; 2',3'-Cyclic AMP; N-Formiminoglycine; 5-Phosphoribosylamine; Aminoimidazole ribotide; Adenosine tetraphosphate; Inosine 5'-tetraphosphate; N6-(1,2-Dicarboxyethyl)-AMP; 5'-Phosphoribosylglycinamide; 5-Amino-4-imidazolecarboxyamide; 5'-Phosphoribosyl-N-formylglycinamide; P1,P4-Bis(5'-xanthosyl) tetraphosphate; Guanosine 3'-diphosphate 5'-triphosphate; 2-(Formamido)-N1-(5'-phosphoribosyl)acetamidine; 1-(5'-Phosphoribosyl)-5-amino-4-imidazolecarboxamide; 1-(5'-Phosphoribosyl)-5-formamido-4-imidazolecarboxamide; 1-(5-Phospho-D-ribosyl)-5-amino-4-imidazolecarboxylate; 1-(5'-Phosphoribosyl)-5-amino-4-(N-succinocarboxamide)-imidazole; 5-Aminoimidazole; Deoxyinosine; Urate-3-ribonucleoside; 5-Ureido-4-imidazole carboxylate; 5-Amino-4-imidazole carboxylate; Acetyl adenylate; Guanosine 3'-phosphate; 2',3'-Cyclic GMP; Imidazolone; 2'-Deoxyinosine 5'-phosphate; P1,P3-Bis(5'-adenosyl) triphosphate; 5'-Benzoylphosphoadenosine; 5'-Butyrylphosphoinosine; 5-Hydroxyisourate; 5-Hydroxy-2-oxo-4-ureido-2,5-dihydro-1H-imidazole-5-carboxylate; 5-Carboxyamino-1-(5-phospho-D-ribosyl)imidazole; N6-Succino-2-amino-2'-deoxyadenylate; dZMP; dZDP; dZTP; 8-Hydroxyadenine; 2,8-Dihydroxyadenine

Modules complete in this genome
De novo purine biosynthesis, PRPP + glutamine => IMP (M00048)
Adenine ribonucleotide biosynthesis, IMP => ADP,ATP (M00049)
Guanine ribonucleotide biosynthesis, IMP => GDP,GTP (M00050)
Deoxyribonucleotide biosynthesis, ADP/GDP/CDP/UDP => dATP/dGTP/dCTP/dUTP (M00053)
PRPP biosynthesis, ribose-5P => PRPP (M00005)

Related pathways
Pentose phosphate pathway; Arginine biosynthesis; Alanine, aspartate and glutamate metabolism; Glycine, serine and threonine metabolism; Histidine metabolism; Glyoxylate and dicarboxylate metabolism; Thiamine metabolism; Riboflavin metabolism; Folate biosynthesis
